Rnf152
Organism: Rattus norvegicus (translated from human by orthology)
Modification: phosphorylation
Evidence: text mining, prediction, high-throughput screens or automatic expansion of pathway diagrams; not curated as such by hand; the effect may be indirect
Protein name: E3 ubiquitin-protein ligase RNF152

Proteins and sites reported downstream:
- Rps6kb1: Thr389 [REACH; PMID 25936802]; Thr412 [REACH; PMID 25936802]